Protein homeostasis (part 1 of 2)
Brassica rapa, MapMan bin assignment (PLAZA 5.0)

Identifier: 19
Child terms with annotated genes: Protein homeostasis > protein quality control (182); Protein homeostasis > ubiquitin-proteasome system (1067); Protein homeostasis > autophagy (92); Protein homeostasis > proteolysis (559); Protein homeostasis > protein repair (2)

Protein homeostasis > protein quality control (182):
BraA10t44640Z, BraA06t24022Z, BraA02t08394Z, BraA07t32049Z, BraA01t00112Z, BraA02t05591Z, BraA09t39355Z, BraA01t01601Z, BraA09t38428Z, BraA05t20503Z, BraA09t41539Z, BraA10t43949Z, BraA10t44007Z, BraA05t22498Z, BraA06t24535Z, BraA03t13489Z, BraA01t04126Z, BraA10t45346Z, BraA02t06262Z, BraA02t05113Z, BraA03t09614Z, BraSC256t45930Z, BraA07t29567Z, BraA05t22771Z, BraA03t10675Z,
BraA03t13736Z, BraA02t05470Z, BraA10t43291Z, BraA03t12799Z, BraA03t12869Z, BraA03t12130Z, BraA08t34843Z, BraA09t38066Z, BraA03t12915Z, BraA01t01428Z, BraA03t14879Z, BraA03t10332Z, BraA09t41207Z, BraA03t09874Z, BraA10t44946Z, BraA04t17796Z, BraA05t22778Z, BraA02t05406Z, BraA07t27941Z, BraA01t04326Z, BraA09t39688Z, BraA08t32121Z, BraA01t01757Z, BraA03t11123Z, BraA08t34104Z,
BraA08t34997Z, BraA03t10910Z, BraA09t38359Z, BraA06t27412Z, BraA09t40860Z, BraA07t31763Z, BraA06t24818Z, BraA08t35315Z, BraA03t14104Z, BraA09t39173Z, BraA03t10678Z, BraA02t04987Z, BraA09t39503Z, BraA02t06083Z, BraA02t06906Z, BraA07t31786Z, BraA09t38820Z, BraA09t39954Z, BraA04t17694Z, BraA10t43098Z, BraA03t10646Z, BraA01t01503Z, BraA02t07461Z, BraA06t24280Z, BraA05t20478Z,
BraA01t01991Z, BraA02t06010Z, BraA02t05636Z, BraA06t26855Z, BraA03t14570Z, BraA02t08707Z, BraA03t09763Z, BraA10t44515Z, BraA06t24375Z, BraA09t41271Z, BraA09t36403Z, BraA02t09112Z, BraA10t42429Z, BraA03t12096Z, BraA08t34102Z, BraA01t02882Z, BraA05t19455Z, BraA03t12922Z, BraA03t10877Z, BraA03t14584Z, BraA05t22745Z, BraA03t09616Z, BraA04t17546Z, BraA08t32810Z, BraA08t35423Z,
BraA10t44232Z, BraA03t11949Z, BraA07t30587Z, BraA10t43340Z, BraA01t01261Z, BraA09t39969Z, BraA03t11859Z, BraA01t01491Z, BraA10t45348Z, BraA08t35099Z, BraA09t36399Z, BraA10t43950Z, BraA05t20640Z, BraA06t23806Z, BraA08t33527Z, BraA05t20277Z, BraA02t07828Z, BraA08t34527Z, BraA01t02490Z, BraA05t20502Z, BraA02t08070Z, BraA06t23323Z, BraA03t12975Z, BraA09t37527Z, BraA03t10466Z,
BraA01t02941Z, BraA04t17316Z, BraA09t37427Z, BraA02t07122Z, BraA03t12086Z, BraA02t06004Z, BraA09t40990Z, BraA02t08933Z, BraA08t35385Z, BraA08t32178Z, BraA09t41387Z, BraA07t31318Z, BraA04t18803Z, BraA03t12996Z, BraA08t35065Z, BraA08t34255Z, BraA03t14763Z, BraA08t34025Z, BraA03t13956Z, BraA08t33963Z, BraA04t16750Z, BraA01t00034Z, BraA02t06969Z, BraA06t25673Z, BraA02t05773Z,
BraA04t15780Z, BraA06t25185Z, BraA10t45311Z, BraA01t01429Z, BraA07t30248Z, BraA06t23395Z, BraA04t16127Z, BraA03t12282Z, BraA10t44716Z, BraA01t04424Z, BraA05t22029Z, BraA01t04364Z, BraA02t09130Z, BraA07t29276Z, BraA03t12773Z, BraA08t34431Z, BraA06t27191Z, BraA07t29058Z, BraA06t26546Z, BraA10t43777Z, BraA06t25788Z, BraA03t10369Z, BraA06t27365Z, BraA07t30626Z, BraA03t10648Z,
BraA09t41934Z, BraA09t40139Z, BraA01t01853Z, BraA01t03196Z, BraA05t22583Z, BraA05t23100Z, BraA01t04557Z

Protein homeostasis > ubiquitin-proteasome system (1067):
BraA03t15430Z, BraA07t29287Z, BraA10t43438Z, BraA04t15917Z, BraA10t43418Z, BraA03t12276Z, BraA06t25095Z, BraA07t30386Z, BraA09t38001Z, BraA04t18670Z, BraA01t00852Z, BraA06t24440Z, BraA08t34023Z, BraA05t22837Z, BraA09t38250Z, BraA03t12933Z, BraA09t37623Z, BraA01t00083Z, BraA09t40216Z, BraA09t40771Z, BraA08t33986Z, BraA06t27235Z, BraA01t01110Z, BraA09t36423Z, BraA08t33506Z,
BraA02t05467Z, BraA05t19023Z, BraA01t02341Z, BraA09t36166Z, BraA06t25664Z, BraA09t40084Z, BraA01t03226Z, BraA07t31606Z, BraA05t21803Z, BraA05t22814Z, BraA09t36721Z, BraA08t35121Z, BraA03t12700Z, BraA01t03608Z, BraA04t16334Z, BraA03t11858Z, BraA01t00133Z, BraA07t31408Z, BraA09t40888Z, BraA03t11092Z, BraA06t24223Z, BraA06t23622Z, BraA09t40518Z, BraA02t08563Z, BraA06t25231Z,
BraA05t22905Z, BraA06t24050Z, BraA07t31008Z, BraA07t27805Z, BraA07t29289Z, BraA10t45296Z, BraA10t43822Z, BraA02t04673Z, BraA03t14556Z, BraA06t24901Z, BraA02t06536Z, BraA01t00941Z, BraSC56t46381Z, BraA03t12755Z, BraA08t33976Z, BraA05t19280Z, BraA05t22415Z, BraA07t29208Z, BraA09t38917Z, BraA01t04094Z, BraA07t29658Z, BraA03t10659Z, BraA08t34992Z, BraA09t36574Z, BraA10t45235Z,
BraA10t44115Z, BraA02t07069Z, BraA04t15724Z, BraA03t12593Z, BraA02t07956Z, BraA05t20014Z, BraA06t25651Z, BraA03t11736Z, BraA03t11341Z, BraA04t15818Z, BraA01t03818Z, BraA10t45097Z, BraA10t44773Z, BraA02t05609Z, BraA09t41769Z, BraA03t11770Z, BraA04t16492Z, BraA06t27055Z, BraA09t37393Z, BraA08t35537Z, BraA01t03919Z, BraA07t28992Z, BraA03t13338Z, BraA02t05729Z, BraA01t00949Z,
BraA06t25165Z, BraA09t40564Z, BraA05t19945Z, BraA04t17822Z, BraA01t04398Z, BraA09t41210Z, BraA02t07222Z, BraA03t12160Z, BraA06t25306Z, BraA03t09833Z, BraA10t43733Z, BraA02t07797Z, BraA08t35191Z, BraA02t09175Z, BraA08t33109Z, BraA09t39340Z, BraA03t09533Z, BraSC56t46399Z, BraA09t42279Z, BraA04t15751Z, BraA08t34198Z, BraA10t45018Z, BraA02t06046Z, BraA02t06188Z, BraA03t12592Z,
BraA09t35711Z, BraA03t12964Z, BraA05t20015Z, BraA06t24877Z, BraA09t35850Z, BraA03t11239Z, BraA05t21934Z, BraA06t27474Z, BraA03t12486Z, BraA01t00537Z, BraA06t26741Z, BraA09t38314Z, BraA10t45297Z, BraA03t10167Z, BraA09t37087Z, BraA05t21728Z, BraA07t30202Z, BraA08t34273Z, BraA09t40532Z, BraA10t45363Z, BraA03t10561Z, BraA01t04562Z, BraA07t31511Z, BraA06t24556Z, BraA09t36540Z,
BraA10t42953Z, BraA05t19142Z, BraA07t29832Z, BraA09t36190Z, BraA08t34861Z, BraA06t26081Z, BraA06t23436Z, BraA07t28185Z, BraA03t14765Z, BraA05t19204Z, BraA05t20365Z, BraA07t30022Z, BraA09t42076Z, BraA04t18032Z, BraSC296t45961Z, BraA07t31880Z, BraA03t11497Z, BraA05t19034Z, BraA05t22395Z, BraA02t08331Z, BraA01t00295Z, BraA01t00195Z, BraA03t12138Z, BraA09t38541Z, BraA09t37068Z,
BraA07t28714Z, BraA08t33763Z, BraA01t03298Z, BraA10t45268Z, BraA05t22417Z, BraA10t44487Z, BraA01t00678Z, BraA07t29168Z, BraA09t35813Z, BraA01t02936Z, BraA07t29167Z, BraA10t44730Z, BraA05t19430Z, BraA02t06178Z, BraA08t34541Z, BraA06t23991Z, BraA04t16963Z, BraA03t09477Z, BraA06t23602Z, BraA03t11568Z, BraA05t21341Z, BraA04t17772Z, BraA08t32295Z, BraA01t00651Z, BraA06t24062Z,
BraA09t42123Z, BraA03t10444Z, BraA08t34369Z, BraA05t20206Z, BraA05t21489Z, BraA09t38116Z, BraA08t32135Z, BraA02t06829Z, BraA03t11892Z, BraA09t40263Z, BraA05t22251Z, BraA07t31301Z, BraA09t40201Z, BraA10t44475Z, BraA03t10291Z, BraA03t10017Z, BraA09t37042Z, BraA07t30193Z, BraA02t06827Z, BraA03t14625Z, BraA10t42546Z, BraA10t43465Z, BraA08t33165Z, BraA06t25013Z, BraA07t30583Z,
BraA05t22710Z, BraA02t04756Z, BraA01t00327Z, BraA07t30486Z, BraA06t24476Z, BraA01t03153Z, BraA06t26490Z, BraA02t05006Z, BraA04t18898Z, BraA07t29457Z, BraA06t27242Z, BraA10t45151Z, BraA02t05895Z, BraA07t29561Z, BraA10t42465Z, BraA08t32192Z, BraA09t36592Z, BraA02t07791Z, BraA05t21074Z, BraA08t34318Z, BraA04t15824Z, BraA01t04333Z, BraA04t16807Z, BraA08t35660Z, BraA03t12181Z,
BraA01t04476Z, BraA03t10940Z, BraA09t39384Z, BraA02t08232Z, BraA02t07915Z, BraA02t09161Z, BraA08t33683Z, BraA09t39582Z, BraA01t03650Z, BraA07t30346Z, BraA07t29671Z, BraA01t03574Z, BraA04t17759Z, BraA04t15757Z, BraA05t20606Z, BraA05t22457Z, BraA01t00538Z, BraA10t42722Z, BraA08t32191Z, BraSC132t45499Z, BraA07t31595Z, BraA02t06377Z, BraA06t23464Z, BraA07t27996Z, BraA03t15589Z,
BraA03t13246Z, BraA09t41011Z, BraA03t11764Z, BraA02t04862Z, BraA10t44809Z, BraA04t17941Z, BraA01t01107Z, BraA07t29766Z, BraA07t29376Z, BraA09t40868Z, BraA07t29842Z, BraA04t18228Z, BraA02t07794Z, BraA09t36760Z, BraA08t34814Z, BraA06t25040Z, BraA07t31075Z, BraA04t18227Z, BraA05t22549Z, BraA02t09228Z, BraA07t30164Z, BraA03t09834Z, BraA06t23501Z, BraA09t39747Z, BraA03t09983Z,
BraA02t05580Z, BraA01t01738Z, BraA05t21907Z, BraA03t13930Z, BraA07t29511Z, BraA07t29773Z, BraA07t28315Z, BraA04t17257Z, BraA08t34253Z, BraA01t02888Z, BraA08t33831Z, BraA05t23212Z, BraA10t42745Z, BraA08t33032Z, BraA07t29241Z, BraA02t04747Z, BraA03t13619Z, BraA07t27986Z, BraA05t22586Z, BraA07t28634Z, BraA06t25186Z, BraA07t31566Z, BraA09t40928Z, BraA02t08499Z, BraA01t02456Z,
BraA02t05787Z, BraA07t31129Z, BraA09t41420Z, BraA08t33939Z, BraA10t43951Z, BraA06t23674Z, BraA06t24206Z, BraA03t09453Z, BraA04t16262Z, BraA02t04967Z, BraA10t45100Z, BraA03t12210Z, BraA09t36843Z, BraA06t27655Z, BraA08t34003Z, BraA07t29379Z, BraA10t44436Z, BraA09t41591Z, BraA09t37849Z, BraA08t33948Z, BraA07t30455Z, BraA07t30396Z, BraA07t29324Z, BraA08t33141Z, BraA08t33991Z,
BraA04t17602Z, BraA01t03567Z, BraA09t39891Z, BraA06t27280Z, BraA03t10677Z, BraA03t12892Z, BraA01t01815Z, BraA03t10352Z, BraA06t27761Z, BraA09t40156Z, BraA03t10969Z, BraA07t29407Z, BraA06t24153Z, BraA08t34829Z, BraA09t39158Z, BraA10t43820Z, BraA06t25940Z, BraA04t18241Z, BraA01t00890Z, BraA04t18238Z, BraA05t21382Z, BraA08t32440Z, BraA02t07996Z, BraA03t14634Z, BraA05t19970Z,
BraA09t37673Z, BraA07t29922Z, BraA07t29532Z, BraA05t20259Z, BraA08t34695Z, BraA05t21927Z, BraA05t22324Z, BraA08t33083Z, BraA09t42187Z, BraA05t21248Z, BraA02t08837Z, BraA08t32090Z, BraA08t32169Z, BraA02t05857Z, BraA04t18585Z, BraA10t45033Z, BraA04t16673Z, BraA01t00199Z, BraA03t13024Z, BraA06t25115Z, BraA10t43062Z, BraA02t07336Z, BraA02t06260Z, BraA09t36635Z, BraA09t40745Z,
BraA08t34728Z, BraA06t23266Z, BraA03t11558Z, BraA05t22716Z, BraA10t43167Z, BraA10t43338Z, BraA08t34786Z, BraA09t40235Z, BraA08t35028Z, BraA09t41824Z, BraA09t40392Z, BraA03t12159Z, BraA05t22717Z, BraA03t13524Z, BraA03t13414Z, BraA06t24657Z, BraA02t05715Z, BraA05t21524Z, BraA03t09852Z, BraA07t31680Z, BraA07t31954Z, BraA09t40227Z, BraA04t17245Z, BraA06t27041Z, BraA09t38726Z,
BraA07t31932Z, BraA09t40734Z, BraA09t36661Z, BraA06t23230Z, BraA08t35172Z, BraA07t29171Z, BraA04t15810Z, BraA09t40013Z, BraA03t11235Z, BraA07t29394Z, BraA09t39708Z, BraA05t21498Z, BraA02t07559Z, BraA08t34984Z, BraA07t28126Z, BraA02t05095Z, BraA08t33403Z, BraA01t04109Z, BraA01t02811Z, BraA02t07538Z, BraA03t15034Z, BraA05t20138Z, BraA03t14878Z, BraA05t20676Z, BraA10t44132Z,
BraA10t43843Z, BraA10t44123Z, BraA03t10244Z, BraA08t33864Z, BraA01t00901Z, BraA05t22234Z, BraA03t14002Z, BraA04t16167Z, BraA09t40679Z, BraA03t12808Z, BraA06t24382Z, BraA07t29326Z, BraA07t29224Z, BraA01t00424Z, BraA01t04154Z, BraA07t29222Z, BraA02t05996Z, BraA10t44416Z, BraA05t21078Z, BraA09t38525Z, BraA05t19554Z, BraA06t23341Z, BraA09t36726Z, BraA03t14174Z, BraA07t29148Z,
BraA09t40665Z, BraA01t00978Z, BraA08t33708Z, BraA09t38930Z, BraA02t06841Z, BraA06t26299Z, BraA01t02980Z, BraA02t06191Z, BraA03t13989Z, BraA05t19635Z, BraA05t22858Z, BraA06t25225Z, BraA07t31396Z, BraA04t17960Z, BraA03t11019Z, BraA08t32589Z, BraA03t12699Z, BraA03t11760Z, BraA06t26011Z, BraA03t13241Z, BraA03t09808Z, BraA03t11458Z, BraA09t35881Z, BraA01t00230Z, BraA04t18363Z,
BraA03t14795Z, BraA01t00940Z, BraA04t17959Z, BraA05t20680Z, BraA01t01258Z, BraA09t40026Z, BraA04t16862Z, BraA06t24879Z, BraA01t03821Z, BraA03t15587Z, BraA07t28737Z, BraA10t42677Z, BraA02t09207Z, BraA09t40207Z, BraA03t13672Z, BraA06t24085Z, BraA09t38409Z, BraA05t22474Z, BraA09t40783Z, BraA01t00841Z, BraA05t20226Z, BraA02t08195Z, BraA03t12125Z, BraA06t25941Z, BraA03t09606Z,
BraA05t19985Z, BraA09t41913Z, BraA07t28528Z, BraA02t07351Z, BraA08t34179Z, BraA06t27477Z, BraA02t09171Z, BraA07t30368Z, BraA02t06490Z, BraA06t24463Z, BraA10t44951Z, BraA09t38814Z, BraA05t22890Z, BraA05t20596Z, BraA04t15786Z, BraA04t15762Z, BraA09t41586Z, BraA01t01714Z, BraA03t09576Z, BraA02t05219Z, BraA07t29636Z, BraA03t10037Z, BraA03t15715Z, BraA03t14040Z, BraA04t16001Z,
BraA01t01471Z, BraA02t08549Z, BraA03t12468Z, BraA03t13139Z, BraA09t36846Z, BraA06t27521Z, BraA04t18115Z, BraA01t01605Z, BraA09t37001Z, BraA10t42316Z, BraA05t20224Z, BraA08t34604Z, BraA05t19935Z, BraA09t42101Z, BraA08t35518Z, BraA02t04881Z, BraA03t12099Z, BraA03t12634Z, BraA09t35921Z, BraA03t12753Z, BraA03t09418Z, BraA10t43854Z, BraA05t22897Z, BraA07t27857Z, BraA06t26811Z,
BraA06t24579Z, BraA01t02040Z, BraA02t04748Z, BraA03t12131Z, BraA01t00221Z, BraA05t21926Z, BraA07t30036Z, BraA07t27810Z, BraA03t12085Z, BraA03t12038Z, BraA06t23937Z, BraA09t41225Z, BraA01t04384Z, BraA03t12502Z, BraA09t37752Z, BraA06t27326Z, BraA05t19168Z, BraA09t40374Z, BraA08t33968Z, BraA09t40531Z, BraA05t20451Z, BraA07t30254Z, BraA02t06733Z, BraA07t28220Z, BraA06t24873Z,
BraA09t41375Z, BraA03t10544Z, BraA06t25191Z, BraA02t08325Z, BraA01t03772Z, BraA03t14138Z, BraA07t29370Z, BraA01t01226Z, BraA04t18030Z, BraA08t34076Z, BraA09t39731Z, BraA05t19161Z, BraA09t41098Z, BraA03t12050Z, BraA09t36336Z, BraA03t12137Z, BraA05t19074Z, BraA07t31066Z, BraA03t09857Z, BraA06t25866Z, BraA07t29722Z, BraA08t32464Z, BraA03t15465Z, BraA07t30136Z, BraA09t37446Z,
BraA01t03790Z, BraA06t25213Z, BraA05t19983Z, BraA10t44364Z, BraA03t11520Z, BraA04t15725Z, BraA04t17339Z, BraA09t37172Z, BraA08t32618Z, BraA06t23787Z, BraA07t28432Z, BraA07t29128Z, BraA05t19261Z, BraA04t16235Z, BraA02t05880Z, BraA08t34082Z, BraA03t11044Z, BraA05t19167Z, BraA10t43755Z, BraA03t15330Z, BraA05t19936Z, BraA05t21806Z, BraA10t43610Z, BraA02t07204Z, BraA03t12055Z,
BraA06t25705Z, BraA05t19431Z, BraA06t25982Z, BraA03t12895Z, BraA03t13358Z, BraA10t43459Z, BraA06t23796Z, BraA03t10438Z, BraA03t12364Z, BraA05t19326Z, BraA09t40750Z, BraA05t22859Z, BraA02t07998Z, BraA07t28224Z, BraA05t21862Z, BraA09t39782Z, BraA04t16395Z, BraA03t14287Z, BraA06t23235Z, BraA10t45107Z, BraA06t25977Z, BraA07t28956Z, BraA06t26224Z, BraA03t15493Z, BraA01t04407Z,
BraA05t23012Z, BraA09t39671Z, BraA03t12987Z, BraA01t04064Z, BraA05t20312Z, BraA03t12632Z, BraA06t26379Z, BraA07t31837Z, BraA03t12576Z, BraA08t34367Z, BraA06t25966Z, BraA01t04157Z, BraA04t15973Z, BraA08t34159Z, BraA01t02358Z, BraA10t43595Z, BraA01t01559Z, BraA09t38375Z, BraA03t14861Z, BraA08t35570Z, BraA09t35989Z, BraA06t26641Z, BraA01t01549Z, BraA10t42689Z, BraA02t06407Z,
BraA07t30667Z, BraA04t17431Z, BraA05t20615Z, BraA01t01761Z, BraA03t11774Z, BraA03t09740Z, BraA07t30608Z, BraA06t25014Z, BraA08t35528Z, BraA05t20221Z, BraA04t17388Z, BraA03t13062Z, BraA06t24790Z, BraA03t10814Z, BraA01t03657Z, BraA03t12415Z, BraA01t03125Z, BraA02t09040Z, BraA03t10036Z, BraA06t24144Z, BraA01t03406Z, BraA08t35555Z, BraA03t15392Z, BraA03t15654Z, BraA09t40775Z,
BraA07t28148Z, BraA03t10366Z, BraA09t41712Z, BraA10t43142Z, BraA06t25880Z, BraA04t17093Z, BraA07t31196Z, BraA02t09298Z, BraA07t31785Z, BraA01t03412Z, BraA09t39523Z, BraA04t16214Z, BraA04t18857Z, BraA06t23308Z, BraA08t32116Z, BraA04t18280Z, BraA09t41602Z, BraA04t16198Z, BraA02t09189Z, BraA09t40663Z, BraA03t13236Z, BraA08t32405Z, BraA02t07181Z, BraA06t26804Z, BraA04t18128Z,
BraA06t24459Z, BraA10t42747Z, BraA03t10258Z, BraA08t34857Z, BraA07t28263Z, BraA02t05272Z, BraA03t14655Z, BraA07t29949Z, BraA07t29710Z, BraA04t18819Z, BraA04t16869Z, BraA09t38018Z, BraA08t33909Z, BraA04t16976Z, BraA04t18479Z, BraA09t36697Z, BraA09t40787Z, BraA07t29512Z, BraA09t36512Z, BraA04t17627Z, BraA08t32359Z, BraA03t15500Z, BraA09t39214Z, BraA07t31855Z, BraA08t34375Z
